Pyrimidine synthesis in Bacillus megaterium NCT 2
Subsystem of AGORA2 Bacillus megaterium NCT 2, a genome-scale metabolic model of Bacillus megaterium NCT 2, version 2.01. It holds 22 reactions and 18 genes.

1. Carbamoyl-Phosphate Synthase (Glutamine-Hydrolysing), EC 6.3.5.5
   2 ATP + L-glutamine + H2O + Bicarbonate → 2 ADP + Carbamoyl phosphate + L-glutamate + 2 H+ + phosphate  (cytosol)
   Genes: 1138452.3.3792_1.peg or 1138452.3.3793_4.peg or 1138452.3.587_4.peg or 1138452.3.588_1.peg

2. aspartate carbamoyltransferase, EC 2.1.3.2
   L-aspartate + Carbamoyl phosphate → N-Carbamoyl-L-aspartate + H+ + phosphate  (cytosol)
   Genes: 1138452.3.3795_5.peg

3. Dihydroorotase, EC 3.5.2.3
   (S)-dihydroorotate + H2O ⇌ N-Carbamoyl-L-aspartate + H+  (cytosol)
   Genes: 1138452.3.3794_6.peg

4. CTP Synthase (Glutamine), EC 6.3.4.2
   ATP + L-glutamine + H2O + UTP → ADP + CTP + L-glutamate + 2 H+ + phosphate  (cytosol)
   Genes: 1138452.3.4706_19.peg

5. Fumarate dependent DHORD, EC 1.3.98.1
   (S)-dihydroorotate + Fumarate → Orotate + Succinate  (cytosol)
   Genes: 1138452.3.3790_9.peg or 1138452.3.3791_8.peg

6. Orotidine-5-phosphate pyrophosphate phosphoribosyltransferase, EC 2.4.2.10
   Orotate + 5-Phospho-alpha-D-ribose 1-diphosphate → Orotidine 5-phosphate + Diphosphate  (cytosol)
   Genes: 1138452.3.3788_13.peg

7. Orotidine-5-Phosphate Decarboxylase, EC 4.1.1.23
   H+ + Orotidine 5-phosphate → CO2 + UMP  (cytosol)
   Genes: 1138452.3.3789_14.peg

8. Uridine Kinase (ATP:Uridine), EC 2.7.1.213, 2.7.1.48
   ATP + Uridine → ADP + H+ + UMP  (cytosol)
   Genes: OEA_RS04865 or OEA_RS15355

9. cytidine kinase (dCTP:Cytidine), EC 2.7.1.48
   Cytidine + dCTP → CMP + dCDP + H+  (cytosol)
   Genes: OEA_RS04865

10. cytidine kinase (dUTP:Cytidine), EC 2.7.1.48
   Cytidine + dUTP → CMP + dUDP + H+  (cytosol)
   Genes: OEA_RS04865

11. cytidine kinase (dATP:Cytidine), EC 2.7.1.48
   Cytidine + dATP → CMP + dADP + H+  (cytosol)
   Genes: OEA_RS04865

12. cytidine kinase (dGTP:Cytidine), EC 2.7.1.48
   Cytidine + dGTP → CMP + dGDP + H+  (cytosol)
   Genes: OEA_RS04865

13. cytidine kinase (dTTP:Cytidine), EC 2.7.1.48
   Cytidine + dTTP → CMP + dTDP + H+  (cytosol)
   Genes: OEA_RS04865

14. uridine kinase (GTP:Uridine), EC 2.7.1.48
   GTP + Uridine → GDP + H+ + UMP  (cytosol)
   Genes: OEA_RS04865 or OEA_RS15355

15. uridine kinase (ITP:Uridine), EC 2.7.1.48
   ITP(3-) + Uridine → H+ + IDP(3-) + UMP  (cytosol)
   Genes: OEA_RS04865 or OEA_RS15355

16. uridine kinase (UTP:Uridine), EC 2.7.1.48
   Uridine + UTP → H+ + UDP + UMP  (cytosol)
   Genes: OEA_RS04865

17. uridine kinase (dCTP:Uridine), EC 2.7.1.48
   dCTP + Uridine → dCDP + H+ + UMP  (cytosol)
   Genes: OEA_RS04865

18. uridine kinase (dUTP:Uridine), EC 2.7.1.48
   dUTP + Uridine → dUDP + H+ + UMP  (cytosol)
   Genes: OEA_RS04865

19. uridine kinase (dATP:Uridine), EC 2.7.1.48
   dATP + Uridine → dADP + H+ + UMP  (cytosol)
   Genes: OEA_RS04865

20. uridine kinase (dGTP:Uridine), EC 2.7.1.48
   dGTP + Uridine → dGDP + H+ + UMP  (cytosol)
   Genes: OEA_RS04865

21. uridine kinase (dTTP:Uridine), EC 2.7.1.48
   dTTP + Uridine → dTDP + H+ + UMP  (cytosol)
   Genes: OEA_RS04865

22. yUMP synthetase, EC 4.2.1.70
   alpha-D-Ribose 5-phosphate + uracil ⇌ H2O + Pseudouridine 5-phosphate  (cytosol)
   Genes: (OEA_RS00580 and OEA_RS07125) or unknown genes and OEA_RS06005 and OEA_RS06565 and unknown gene and OEA_RS03670)

Genes: 1138452.3.3795_5.peg, 1138452.3.3792_1.peg, 1138452.3.3793_4.peg, 1138452.3.587_4.peg, 1138452.3.588_1.peg, 1138452.3.4706_19.peg, 1138452.3.3790_9.peg, 1138452.3.3791_8.peg, 1138452.3.3794_6.peg, 1138452.3.3789_14.peg, 1138452.3.3788_13.peg, OEA_RS04865, OEA_RS15355, OEA_RS00580, OEA_RS07125, OEA_RS06005, OEA_RS06565, OEA_RS03670